Cellular respiration > pyruvate oxidation > mitochondrial pyruvate dehydrogenase complex > regulation > pyruvate dehydrogenase kinase
Populus trichocarpa, MapMan bin assignment (PLAZA 5.0)

Identifier: 2.2.1.4.1
Parent bin: Cellular respiration > pyruvate oxidation > mitochondrial pyruvate dehydrogenase complex > regulation

Genes assigned to this bin (1):
- LOC7496482 (pyruvate dehydrogenase (acetyl-transferring) kinase, mitochondrial)
